PHAs Metabolism in Methylophaga nitratireducenticrescens JAM1
Subsystem of EMBL GEMs Methylophaga nitratireducenticrescens JAM1, a genome-scale metabolic model of Methylophaga nitratireducenticrescens JAM1. It holds 10 reactions and 1 gene.
The model file names no subsystems; reactions are grouped by the subsystem or pathway that their identifiers have in BiGG, VMH, KEGG or MetaCyc, so a group may be only a fragment of its pathway.

1. 3 Hydroxyacyl ACPCoA Transacylase (3HAACOAT100)
   (R)-3-Hydroxydecanoyl-[acyl-carrier protein] + CoA ⇌ Acyl carrier protein + (R)-Hydroxydecanoyl-CoA  (cytosol)

2. 3 Hydroxyacyl ACPCoA Transacylase (3HAACOAT120)
   (R)-3-Hydroxydodecanoyl-[acyl-carrier protein] + CoA ⇌ Acyl carrier protein + (R)-3-Hydroxydodecanoyl-CoA  (cytosol)

3. 3 Hydroxyacyl ACPCoA Transacylase (3HAACOAT140)
   (R)-3-Hydroxytetradecanoyl-[acyl-carrier protein] + CoA ⇌ Acyl carrier protein + (R)-3-hydroxytetradecanoyl-coa  (cytosol)

4. 3 Hydroxyacyl ACPCoA Transacylase (3HAACOAT60)
   (R)-3-Hydroxyhexanoyl-[acyl-carrier protein] + CoA ⇌ Acyl carrier protein + (R)-Hydroxyhexanoyl-CoA  (cytosol)

5. 3 Hydroxyacyl ACPCoA Transacylase (3HAACOAT80)
   (R)-3-Hydroxyoctanoyl-[acyl-carrier protein] + CoA ⇌ Acyl carrier protein + (R)-Hydroxyoctanoyl-CoA  (cytosol)

6. 3R  3 Hydroxyacyl CoANADP oxidoreductase (RHACOAR80), EC 1.1.1.36
   3-Oxooctanoyl-CoA + H+ + NADPH ⇌ NADP+ + (R)-Hydroxyoctanoyl-CoA  (cytosol)
   Genes: WP_014707199.1

7. 3R  3 Hydroxyacyl CoANADP oxidoreductase (RHACOAR60), EC 1.1.1.36
   3-Oxohexanoyl-CoA + H+ + NADPH ⇌ NADP+ + (R)-Hydroxyhexanoyl-CoA  (cytosol)
   Genes: WP_014707199.1

8. 3R  3 Hydroxyacyl CoANADP oxidoreductase (RHACOAR140), EC 1.1.1.36
   3-Oxotetradecanoyl-CoA + H+ + NADPH ⇌ NADP+ + (R)-3-hydroxytetradecanoyl-coa  (cytosol)
   Genes: WP_014707199.1

9. R  Hydroxyacyl CoANADP oxidoreductase (RHACOAR120)
   3-Oxododecanoyl-CoA + H+ + NADPH ⇌ NADP+ + (R)-3-Hydroxydodecanoyl-CoA  (cytosol)
   Genes: WP_014707199.1

10. 3R  3 Hydroxyacyl CoANADP oxidoreductase (RHACOAR100), EC 1.1.1.36
   3-Oxodecanoyl-CoA + H+ + NADPH ⇌ NADP+ + (R)-Hydroxydecanoyl-CoA  (cytosol)
   Genes: WP_014707199.1